Organism: Triplophysa tibetana. Proteins placed by automatic annotation (unreviewed entries).

Sub-pathway: (R)-mevalonate from acetyl-CoA
Step 2 of 3: hydroxymethylglutaryl-CoA synthase (EC 2.3.3.10). Genes: E1301_Tti015531 (A0A5A9N2R4)
  acetoacetyl-CoA + acetyl-CoA + H2O = (3S)-3-hydroxy-3-methylglutaryl-CoA + CoA + H(+) [RHEA:10188]
Step 3 of 3: hydroxymethylglutaryl-CoA reductase (NADPH) (EC 1.1.1.34). Genes: E1301_Tti009531 (A0A5A9P222), E1301_Tti020895 (A0A5A9PCQ9)
  (R)-mevalonate + 2 NADP(+) + CoA = (3S)-3-hydroxy-3-methylglutaryl-CoA + 2 NADPH + 2 H(+) [RHEA:15989]

Pathway: (R)-mevalonate biosynthesis (metabolic intermediate biosynthesis) in Triplophysa tibetana.
